Phosphatidylethanolamine biosynthesis in Plenodomus tracheiphilus IPT5

Class: Phospholipid metabolism. Proteins placed by automatic annotation (unreviewed entries).

Sub-pathway: phosphatidylethanolamine from CDP-diacylglycerol
Step 2 of 2: phosphatidylserine decarboxylase (EC 4.1.1.65). Genes: PSD1 (T440DRAFT_433747, A0A6A7AUV3), PSD2 (T440DRAFT_470457, A0A6A7B0F4)
  a 1,2-diacyl-sn-glycero-3-phospho-L-serine + H(+) = a 1,2-diacyl-sn-glycero-3-phosphoethanolamine + CO2 [RHEA:20828]

Not placed at a step:
Other members. Genes: T440DRAFT_469764 (A0A6A7B0H7)
